MapMan bin: Cytoskeleton organisation > microfilament network
Species: Arabidopsis thaliana
Database: MapMan bin assignment (PLAZA 5.0)
Identifier: 20.2
Parent bin: Cytoskeleton organisation
Child terms with annotated genes: Cytoskeleton organisation > microfilament network > actin filament protein (11); Cytoskeleton organisation > microfilament network > actin polymerisation (71); Cytoskeleton organisation > microfilament network > actin organisation (5); Cytoskeleton organisation > microfilament network > myosin microfilament-based motor protein activities (31); Cytoskeleton organisation > microfilament network > actin-membrane compartment interaction (12)

Cytoskeleton organisation > microfilament network > actin filament protein (11):
ACT8, ACT1, ACT9, AT2G42100, ACT11, ACT12, AT2G42170, ACT7, ACT2, ACT4, ACT3

Cytoskeleton organisation > microfilament network > actin polymerisation (71):
- ADF4 (actin depolymerizing factor 4)
- AT1G42980 (Actin-binding FH2 (formin homology 2) family protein)
- ADF6 (actin depolymerizing factor 6)
- VLN4 (villin 4)
- ADF2 (actin depolymerizing factor 2)
- AT3G07540 (Actin-binding FH2 (formin homology 2) family protein)
- AT3G32400 (Actin-binding FH2/DRF autoregulatory protein)
- FH19 (Actin-binding FH2 (formin homology 2) family protein)
- DIS1 (Actin-like ATPase superfamily protein)
- ABIL1 (ABI-1-like 1)
- AT5G55400 (Actin binding Calponin homology (CH) domain-containing protein)
- CPA (Subunits of heterodimeric actin filament capping protein Capz superfamily)
- AFH14 (Formin Homology 14)
- PIR121 (transcription activator)
- ADF11 (actin depolymerizing factor 11)
- PRF4 (profilin 4)
- ARP2 (actin related protein 2)
- AT5G48360 (Actin-binding FH2 (formin homology 2) family protein)
- ARPC4 (binding protein)
- AT2G04750 (Actin binding Calponin homology (CH) domain-containing protein)
- AT3G05470 (Actin-binding FH2 (formin homology 2) family protein)
- PRF3 (profilin)
- AT5G48460 (Actin binding Calponin homology (CH) domain-containing protein)
- WAVE2 (SCAR family protein)
- ARPC1B (actin-related protein C1B)
- ADF8 (actin depolymerizing factor 8)
- AT2G43800 (Actin-binding FH2 (formin homology 2) family protein)
- VLN2 (villin 2)
- FH4 (formin homologue 4)
- AT2G25050 (actin-binding FH2 (formin 2) family protein)
- arpc2b (actin-related protein C2B)
- ADF5 (actin depolymerizing factor 5)
- AT5G07770 (Actin-binding FH2 protein)
- ABIL3 (ABL interactor-like protein 3)
- SCAR2 (SCAR homolog 2)
- AT5G65274 (ARP2/3 complex 16 kDa subunit (p16-Arc))
- ARPC3 (actin-related protein C3)
- AFH1 (formin homology 1)
- VLN5 (actin filament bundling protein P-115-ABP protein)
- ADF1 (actin depolymerizing factor 1)
- AT3G45990 (Cofilin/tropomyosin-type actin-binding protein family)
- ADF10 (actin depolymerizing factor 10)
- VLN1 (villin-like 1)
- CPB (Subunits of heterodimeric actin filament capping protein Capz superfamily)
- CRK
- AT5G58160 (actin binding protein)
- AT1G59910 (Actin-binding FH2 (formin homology 2) family protein)
- PRF1 (profilin 1)
- Fh5 (formin homology5)
- AT5G07740 (actin binding protein)
- ABIL4 (ABL interactor-like protein 4)
- VLN3 (villin 3)
- FH8 (formin 8)
- AT5G07650 (Actin-binding FH2 protein)
- FIM1 (fimbrin 1)
- FIM5 (fimbrin-like protein 2)
- ABIL2 (ABL interactor-like protein 2)
- AT2G34150 (SCAR family protein)
- DIS2 (Arp2/3 complex, 34 kD subunit p34-Arc)
- ADF7 (actin depolymerizing factor 7)
- BRK1 (BRICK1)
- ADF3 (actin depolymerizing factor 3)
- FH6 (formin homolog 6)
- GRL (transcription activator)
- PFN2 (profilin 2)
- PRF5 (profilin 5)
- ADF9 (actin depolymerizing factor 9)
- SCAR4 (SCAR family protein 4)
- ARPC1A (actin-related protein C1A)
- AT5G07760 (formin homology 2 domain-containing protein / FH2 domain-containing protein)
- WAVE5 (SCAR family protein)

Cytoskeleton organisation > microfilament network > actin organisation (5):
AT1G58070, AT2G40820, AT3G56480, CAP1, SCAB1

Cytoskeleton organisation > microfilament network > myosin microfilament-based motor protein activities (31):
- XIG (myosin-like protein XIG)
- XIC (Myosin family protein with Dil domain-containing protein)
- XIA (myosin XI A)
- XIJ (P-loop containing nucleoside triphosphate hydrolases superfamily protein)
- Phox1 (Octicosapeptide/Phox/Bem1p (PB1) domain-containing protein / tetratricopeptide repeat (TPR)-containing protein)
- AT5G01970 (heat-inducible transcription repressor)
- Phox4 (Octicosapeptide/Phox/Bem1p (PB1) domain-containing protein / tetratricopeptide repeat (TPR)-containing protein)
- AT2G30690 (lateral signaling target-like protein (Protein of unknown function, DUF593))
- AT1G08800 (myosin-binding protein (Protein of unknown function, DUF593))
- MYA1 (myosin 1)
- AT2G30530 (zinc finger CCCH domain protein)
- AT1G74830 (myosin-binding protein, putative (Protein of unknown function, DUF593))
- MYA2 (myosin 2)
- AT4G02800 (GRIP/coiled-coil protein)
- XI-I (myosin)
- AT5G16720 (caldesmon-like protein (Protein of unknown function, DUF593))
- XIB (myosin XI B)
- AT1G70750 (myosin-binding protein (Protein of unknown function, DUF593))
- Phox2 (Octicosapeptide/Phox/Bem1p (PB1) domain-containing protein / tetratricopeptide repeat (TPR)-containing protein)
- VIIIA (P-loop containing nucleoside triphosphate hydrolases superfamily protein)
- XIK (myosin family protein with Dil)
- VIIIB (P-loop containing nucleoside triphosphate hydrolases superfamily protein)
- AT1G30050 (tropomyosin)
- XIH (Myosin family protein with Dil domain-containing protein)
- XID (myosin XI D)
- ATM2 (myosin 2)
- XIE (Myosin family protein with Dil domain-containing protein)
- XIF (myosin-like protein XIF)
- ATM1 (myosin 1)
- Phox3 (Octicosapeptide/Phox/Bem1p (PB1) domain-containing protein / tetratricopeptide repeat (TPR)-containing protein)
- AT1G18990 (myosin-binding protein, putative (Protein of unknown function, DUF593))

Cytoskeleton organisation > microfilament network > actin-membrane compartment interaction (12):
AT1G58215, NET1A, NET1B, NET1C, NET1D, NET2B, NET2C, NET2D, NET3A, NET3C, NET4A, NET4B
